A KEGG organism pathway
Organism: Flavobacterium panici (Prokaryotes > Bacteria > Bacteroidota > Flavobacterium)
Projected from a reference pathway through KEGG orthologs, so not all of it need apply to this organism.

Reaction sequence 1:
1. Pyruvate + Thiamin diphosphate => 2-(alpha-Hydroxyethyl)thiamine diphosphate. Pyruvate + Thiamin diphosphate <=> 2-(alpha-Hydroxyethyl)thiamine diphosphate + CO2 (R00014, EC 1.2.4.1). Catalysed by pyruvate dehydrogenase E1 component subunit alpha: pdhA (NLJ00_08195); pyruvate dehydrogenase E1 component subunit beta: NLJ00_07805.
2. 2-(alpha-Hydroxyethyl)thiamine diphosphate + Enzyme N6-(lipoyl)lysine <=> [Dihydrolipoyllysine-residue acetyltransferase] S-acetyldihydrolipoyllysine + Thiamin diphosphate (R03270, EC 1.2.4.1). Catalysed by pyruvate dehydrogenase E1 component subunit alpha: pdhA; pyruvate dehydrogenase E1 component subunit beta: NLJ00_07805.
3. [Dihydrolipoyllysine-residue acetyltransferase] S-acetyldihydrolipoyllysine <=> Acetyl-CoA + Enzyme N6-(dihydrolipoyl)lysine. Acetyl-CoA + Enzyme N6-(dihydrolipoyl)lysine <=> CoA + [Dihydrolipoyllysine-residue acetyltransferase] S-acetyldihydrolipoyllysine (R02569, EC 2.3.1.12). Catalysed by pyruvate dehydrogenase E2 component (dihydrolipoyllysine-residue acetyltransferase): NLJ00_08190.
* Alternative to steps 1-3: Pyruvate => Acetyl-CoA. Pyruvate + CoA + NAD+ <=> Acetyl-CoA + CO2 + NADH + H+ (R00209, EC 1.2.1.104). Catalysed by pyruvate dehydrogenase E1 component subunit alpha: pdhA; pyruvate dehydrogenase E1 component subunit beta: NLJ00_07805; dihydrolipoyl dehydrogenase: lpdA (NLJ00_16015), lpdA (NLJ00_22895), lpdA (NLJ00_11550); pyruvate dehydrogenase E2 component (dihydrolipoyllysine-residue acetyltransferase): NLJ00_08190.
4. Enzyme N6-(dihydrolipoyl)lysine <=> Enzyme N6-(lipoyl)lysine. Enzyme N6-(dihydrolipoyl)lysine + NAD+ <=> Enzyme N6-(lipoyl)lysine + NADH + H+ (R07618, EC 1.8.1.4). Catalysed by dihydrolipoyl dehydrogenase: lpdA.

Reaction sequence 2:
1. Acetyl-CoA <=> Acetyl phosphate. Acetyl-CoA + Orthophosphate <=> CoA + Acetyl phosphate (R00230, EC 2.3.1.8). Catalysed by phosphate acetyltransferase: pta (NLJ00_15295).
2. Acetyl phosphate <=> Acetate. ATP + Acetate <=> ADP + Acetyl phosphate (R00315, EC 2.7.2.1). Catalysed by acetate kinase: NLJ00_15300.

Reaction sequence 3:
1. Phosphoenolpyruvate + CO2 => Oxaloacetate. Orthophosphate + Oxaloacetate <=> H2O + Phosphoenolpyruvate + CO2 (R00345, EC 4.1.1.31). Catalysed by phosphoenolpyruvate carboxylase: NLJ00_18765.
2. Oxaloacetate <=> (S)-Malate. (S)-Malate + NAD+ <=> Oxaloacetate + NADH + H+ (R00342, EC 1.1.1.37). Catalysed by malate dehydrogenase: mdh (NLJ00_12180).

Further reactions:
* (S)-Malate <=> Pyruvate + CO2. (S)-Malate + NADP+ <=> Pyruvate + CO2 + NADPH + H+ (R00216, EC 1.1.1.40). Catalysed by malate dehydrogenase (oxaloacetate-decarboxylating)(NADP+): NLJ00_08730.
* Phosphoenolpyruvate => Pyruvate. ATP + Pyruvate <=> ADP + Phosphoenolpyruvate (R00200, EC 2.7.1.40). Catalysed by pyruvate kinase: pyk (NLJ00_06170).
* Acetate <=> Acetyl adenylate. ATP + Acetate <=> Diphosphate + Acetyl adenylate (R00316, EC 6.2.1.1). Catalysed by acetyl-CoA synthetase: acs (NLJ00_18405).
* Acetyl adenylate <=> Acetyl-CoA. Acetyl adenylate + CoA <=> AMP + Acetyl-CoA (R00236, EC 6.2.1.1). Catalysed by acetyl-CoA synthetase: acs.
* Acetyl-CoA => Acetoacetyl-CoA. 2 Acetyl-CoA <=> CoA + Acetoacetyl-CoA (R00238, EC 2.3.1.9). Catalysed by acetyl-CoA C-acetyltransferase: NLJ00_16335, NLJ00_22470.
* Acetyl-CoA => (S)-Malate. (S)-Malate + CoA <=> Acetyl-CoA + H2O + Glyoxylate (R00472, EC 2.3.3.9). Catalysed by malate synthase: aceB (NLJ00_09190).
* Acetyl-CoA => Malonyl-CoA. ATP + Acetyl-CoA + HCO3- <=> ADP + Orthophosphate + Malonyl-CoA (R00742, EC 6.4.1.2). Catalysed by acetyl-CoA carboxylase, biotin carboxylase subunit: accC (NLJ00_03525); acetyl-CoA carboxylase carboxyl transferase subunit alpha: NLJ00_00210; acetyl-CoA carboxylase carboxyl transferase subunit beta: accD (NLJ00_07740); acetyl-CoA carboxylase biotin carboxyl carrier protein: accB (NLJ00_03530).
* Acetyl-CoA => alpha-Isopropylmalate. alpha-Isopropylmalate + CoA <=> Acetyl-CoA + 3-Methyl-2-oxobutanoic acid + H2O (R01213, EC 2.3.3.13). Catalysed by 2-isopropylmalate synthase: NLJ00_18375.
* (R)-Lactate <=> Pyruvate. (R)-Lactate + NAD+ <=> Pyruvate + NADH + H+ (R00704, EC 1.1.1.28). Catalysed by D-lactate dehydrogenase: NLJ00_10410.
* Oxaloacetate <=> Phosphoenolpyruvate. ATP + Oxaloacetate <=> ADP + Phosphoenolpyruvate + CO2 (R00341, EC 4.1.1.49). Catalysed by phosphoenolpyruvate carboxykinase (ATP): pckA (NLJ00_07200).
* Phosphoenolpyruvate => Pyruvate. Nucleoside triphosphate + Pyruvate <=> NDP + Phosphoenolpyruvate (R02320, EC 2.7.1.40). Catalysed by pyruvate kinase: pyk.
* (S)-Malate <=> Fumarate. (S)-Malate <=> Fumarate + H2O (R01082, EC 4.2.1.2). Catalysed by fumarate hydratase, class I: NLJ00_04880; fumarate hydratase, class II: fumC (NLJ00_23490).
* (S)-Malate <=> Oxaloacetate. (S)-Malate + FAD <=> Oxaloacetate + FADH2 (R01257, EC 1.1.5.4). Catalysed by malate dehydrogenase (quinone): NLJ00_13510.
* Ethanol <=> Acetaldehyde. Ethanol + NADP+ <=> Acetaldehyde + NADPH + H+ (R00746, EC 1.1.1.2). Catalysed by alcohol dehydrogenase (NADP+): NLJ00_16060, NLJ00_20860.
* Acetaldehyde <=> Acetate. Acetaldehyde + NAD+ + H2O <=> Acetate + NADH + H+ (R00710, EC 1.2.1.3). Catalysed by aldehyde dehydrogenase (NAD+): NLJ00_23115.
* (R)-S-Lactoylglutathione => (R)-Lactate. (R)-S-Lactoylglutathione + H2O <=> Glutathione + (R)-Lactate (R01736, EC 3.1.2.6). Catalysed by hydroxyacylglutathione hydrolase: NLJ00_24025.

The pathway described above: Pyruvate metabolism - Flavobacterium panici
KEGG pathway fpb00620
Class: Metabolism > Carbohydrate metabolism

Modules complete in this genome:
* Phosphate acetyltransferase-acetate kinase pathway, acetyl-CoA => acetate (M00579)
* CAM (Crassulacean acid metabolism), dark (M00168)
* Pyruvate oxidation, pyruvate => acetyl-CoA (M00307)
